Mevalonate pathway

Organism: Solanum tuberosum
Source: Plant Reactome R-STU-1119615; GO: isoprenoid biosynthetic process (GO:0008299)

Inferred computationally, by protein orthology, from the curated rice pathway; names of forms and residue numbers follow that pathway's proteins.

Parent pathway: Secondary metabolism

Steps, following the curated links (steps without a link are placed after those that make their inputs):

Step 1. Acetyl-CoA C-acetyltransferase
Reaction: 2 Ac-CoA → ACA-CoA + CoA-SH
Takes place in: cytosol
Catalysed by: Homologues of acetyl-CoA acetyltransferase (LOC_OS09G07830.1), acetyl-CoA C-acetyltransferase activity (EC 2.3.1.9)
Where:
  Ac-CoA = acetyl-CoA(4-)
  ACA-CoA = acetoacetyl-CoA(4-)
  CoA-SH = coenzyme A(4-)
  Homologues of acetyl-CoA acetyltransferase (LOC_OS09G07830.1) = any of LOC102601957, LOC102600847, LOC102597222
Followed by: step 2

Step 2. Hydroxymethylglutaryl-CoA synthase
Reaction: ACA-CoA + Ac-CoA + H2O → bHMG-CoA + CoA-SH
Takes place in: cytosol
Catalysed by: Homologues of hydroxymethylglutaryl-CoA synthase (LOC_OS03G02710.1), hydroxymethylglutaryl-CoA synthase activity (EC 2.3.3.10)
Where:
  bHMG-CoA = (3S)-3-hydroxy-3-methylglutaryl-CoA(5-)
  Homologues of hydroxymethylglutaryl-CoA synthase (LOC_OS03G02710.1) = any of PGSC0003DMG400022749, LOC102584775, LOC102601874, LOC102597613
Followed by: step 3

Step 3. Hydroxymethylglutaryl-CoA reductase (NADPH)
Reaction: bHMG-CoA + 2 NADPH → CoA-SH + 2 NADP+ + (R)-mevalonate
Takes place in: cytosol
Catalysed by: hydroxymethylglutaryl-CoA reductase, hydroxymethylglutaryl-CoA reductase (NADPH) activity (EC 1.1.1.34)
Where:
  (R)-mevalonate = mevalonic acid
  hydroxymethylglutaryl-CoA reductase = any of Homologues of 3-hydroxy-3-methylglutaryl-coenzyme A reductase (LOC_OS08G40180.1), Homologues of 3-hydroxy-3-methylglutaryl-coenzyme A reductase (LOC_OS02G48330.1)
  Homologues of 3-hydroxy-3-methylglutaryl-coenzyme A reductase (LOC_OS08G40180.1) = any of LOC102585007, HMG2, PGSC0003DMG400013663, HMG3
  Homologues of 3-hydroxy-3-methylglutaryl-coenzyme A reductase (LOC_OS02G48330.1) = any of LOC102585007, PGSC0003DMG400040089, HMG3, PGSC0003DMG400013663, PGSC0003DMG400036680
Followed by: step 4

Step 4. mevalonate kinase
Reaction: (R)-mevalonate + ATP → MVA5P + ADP
Takes place in: cytosol
Catalysed by: LOC102582697, mevalonate kinase activity (EC 2.7.1.36)
Where:
  MVA5P = (R)-5-phosphonatomevalonate(3-)

Step 5. diphosphomevalonate decarboxylase
Reaction: MVA5PP + ATP → Pi + CO2 + ADP + IPPP
Takes place in: cytosol
Catalysed by: Homologues of GHMP kinases ATP-binding protein (LOC_OS02G01920.1), diphosphomevalonate decarboxylase activity (EC 4.1.1.33)
Where:
  MVA5PP = (R)-5-diphosphonatomevalonate(4-)
  IPPP = isopentenyl diphosphate(3-)
  Homologues of GHMP kinases ATP-binding protein (LOC_OS02G01920.1) = any of PGSC0003DMG400011919, PGSC0003DMG400016014, LOC102604354, PGSC0003DMG400011923
Leads on, in another pathway, to: Isopentenyl-diphosphate delta-isomerase (in Methylerythritol phosphate pathway)

Step 6. isopentenyl-diphosphate delta-isomerase
Reaction: IPPP → DMAPP
Takes place in: plastid stroma
Catalysed by: Homologues of hydrolase (LOC_OS05G34180.1), isopentenyl-diphosphate delta-isomerase activity (EC 5.3.3.2)
Where:
  DMAPP = prenyl diphosphate
  Homologues of hydrolase (LOC_OS05G34180.1) = any of LOC102595093, LOC102580973
Follows, from another pathway: 1-hydroxy-2-methyl-2-(E)-butenyl 4-diphosphate+NAD(P)H+H+->delta3-isopentenyl-PP+NAD(P)++H2O (in Methylerythritol phosphate pathway)

Members (20): HMG2, HMG3, LOC102580973, LOC102582697, LOC102584775, LOC102585007, LOC102595093, LOC102597222, LOC102597613, LOC102600847, LOC102601874, LOC102601957, LOC102604354, PGSC0003DMG400011919, PGSC0003DMG400011923, PGSC0003DMG400013663, PGSC0003DMG400016014, PGSC0003DMG400022749, PGSC0003DMG400036680, PGSC0003DMG400040089